Regulon: 676756296 targets
Species: Sisymbrium irio
Database: PlantRegMap
Method: promoter motif matches that lie in conserved elements or pass the FunTFBS conservation filter

Targets with a functional binding site (FunTFBS) (84):
676751824, 676784688, 676794526, 676723216, 676760972, 676748934, 676719094, 676731288, 676728152, 676769020, 676736742, 676743198, 676742394, 676781748, 676715874, 676719636, 676717210, 676794960, 676770590, 676741222, 676794170, 676781044, 676781948, 676739588, 676715492,
676760970, 676728128, 676786602, 676762920, 676738792, 676769022, 676782674, 676758450, 676737220, 676786132, 676717158, 676740136, 676727132, 676714640, 676725512, 676735688, 676753246, 676713566, 676748264, 676759502, 676746162, 676758102, 676782462, 676729208, 676780772,
676777822, 676720862, 676746554, 676719480, 676734676, 676750274, 676776712, 676715624, 676742392, 676764656, 676770560, 676754378, 676715460, 676758452, 676772708, 676786676, 676768786, 676764886, 676739854, 676746742, 676746140, 676746552, 676715626, 676762056, 676739838,
676765052, 676716594, 676751096, 676716706, 676723378, 676757696, 676774080, 676784650, 676744074

Targets with a motif in a conserved element (352):
676755150, 676742132, 676731382, 676721232, 676792886, 676787984, 676750690, 676749940, 676782528, 676734892, 676752316, 676746582, 676776132, 676757420, 676744896, 676732604, 676760922, 676743674, 676727402, 676717700, 676707858, 676734940, 676742266, 676788254, 676785316,
676760586, 676782020, 676749264, 676717954, 676728544, 676759748, 676786356, 676728950, 676757032, 676732498, 676790156, 676791226, 676752876, 676758744, 676727006, 676782664, 676753468, 676743598, 676780936, 676737272, 676720626, 676726978, 676781336, 676789720, 676728420,
676713074, 676789384, 676764542, 676745232, 676756708, 676725054, 676777824, 676725898, 676757458, 676793046, 676781124, 676708988, 676765048, 676789454, 676779412, 676741594, 676755174, 676708832, 676745442, 676766452, 676727644, 676763658, 676735916, 676709868, 676725546,
676757294, 676732480, 676793208, 676740272, 676749868, 676709454, 676765402, 676727288, 676745202, 676789050, 676748246, 676750292, 676763258, 676755254, 676756686, 676741308, 676789230, 676785320, 676736982, 676755404, 676782022, 676728018, 676726700, 676767570, 676755272,
676773730, 676760764, 676760718, 676777924, 676755496, 676778966, 676729938, 676775284, 676750716, 676728350, 676784522, 676789174, 676772238, 676765732, 676789996, 676722224, 676747024, 676718262, 676718272, 676748842, 676745208, 676712720, 676727658, 676742296, 676724662,
676709392, 676725238, 676737362, 676788986, 676746568, 676745646, 676743320, 676767568, 676751278, 676729716, 676783552, 676743068, 676751582, 676785528, 676782364, 676756246, 676764308, 676708834, 676750070, 676780896, 676735918, 676775628, 676749696, 676743230, 676726816,
676723710, 676766620, 676730194, 676765214, 676712556, 676774294, 676739282, 676759468, 676728286, 676762880, 676751758, 676707812, 676750342, 676753346, 676776732, 676739544, 676766466, 676774284, 676793066, 676749542, 676789708, 676759734, 676752788, 676752906, 676789596,
676759394, 676751764, 676786656, 676741448, 676774636, 676743324, 676785958, 676767226, 676764948, 676758878, 676724214, 676779900, 676729612, 676783068, 676729964, 676786382, 676794474, 676762098, 676733890, 676737800, 676735792, 676738050, 676734592, 676780038, 676708536,
676721664, 676779102, 676782614, 676726176, 676758560, 676755030, 676762324, 676766360, 676752026, 676738320, 676743672, 676789946, 676770586, 676756230, 676714812, 676708114, 676758640, 676751528, 676741744, 676737350, 676775722, 676714590, 676713228, 676717994, 676736400,
676784372, 676735948, 676726814, 676746418, 676761306, 676725950, 676780002, 676716280, 676730702, 676717238, 676720378, 676725992, 676753178, 676723284, 676759658, 676790004, 676767854, 676746998, 676784474, 676727984, 676715900, 676766186, 676788924, 676769034, 676761430,
676741634, 676726616, 676728560, 676714730, 676707868, 676747014, 676713052, 676745970, 676764286, 676745954, 676784472, 676713570, 676761412, 676734334, 676762956, 676729950, 676708406, 676709606, 676751380, 676730182, 676752358, 676766528, 676773268, 676787594, 676737956,
676757124, 676789860, 676737284, 676787710, 676735790, 676792574, 676716014, 676777148, 676772306, 676779542, 676708724, 676756412, 676743802, 676738282, 676718078, 676750620, 676780706, 676723778, 676732638, 676737834, 676769098, 676733510, 676740364, 676756244, 676760852,
676794568, 676790136, 676734860, 676735886, 676753142, 676754574, 676782272, 676752034, 676760646, 676787612, 676746570, 676788558, 676732824, 676745364, 676729498, 676777444, 676760560, 676763476, 676746122, 676784050, 676731236, 676765398, 676715442, 676737056, 676777702,
676720408, 676723318, 676773540, 676754402, 676724514, 676740846, 676712500, 676755498, 676764264, 676749320, 676710682, 676761438, 676788008, 676723134, 676709456, 676766358, 676707860, 676752872, 676753250, 676781988, 676766184, 676738164, 676763574, 676708722, 676753302,
676722220, 676756520
